AGORA2 Faecalitalea cylindroides ATCC 27803: genome-scale metabolic model of Faecalitalea cylindroides ATCC 27803 (version 2.01)
AGORA2 reconstructs the metabolism of human-associated microbes: drafts from KBase/ModelSEED refined with the DEMETER pipeline (Heinken et al. 2023, PMID 36658342).

The model has 828 reactions, 809 metabolites and 510 genes. Metabolites by compartment: cytosol 729, extracellular space 80.

Subsystems (reactions, genes):
- Glycerophospholipid metabolism: 109, 14
- Exchange/demand reaction: 88, 104
- Transport, extracellular: 86, 84
- Cell wall biosynthesis: 56, 32
- Nucleotide interconversion: 46, 27
- Fatty acid synthesis: 44, 6
- Glycolysis/gluconeogenesis: 31, 32
- Pyrimidine synthesis: 21, 10
- Peptide metabolism: 18, 1
- NAD metabolism: 18, 13
- Pyruvate metabolism: 17, 20
- Valine, leucine, and isoleucine metabolism: 16, 11
- Ubiquinone and other terpenoid-quinone biosynthesis: 15, 0
- Citric acid cycle: 14, 4
- Terpenoid backbone biosynthesis: 14, 7
- Folate metabolism: 13, 9
- Starch and sucrose metabolism: 13, 7
- Glycine, serine, alanine, and threonine metabolism: 13, 13
- Purine synthesis: 12, 12
- Aminosugar metabolism: 12, 10
- Phenylalanine metabolism: 12, 14
- Methionine and cysteine metabolism: 11, 14
- Histidine metabolism: 11, 12
- Pentose phosphate pathway: 11, 11
- Fatty acid oxidation: 9, 6
- Pyrimidine catabolism: 9, 5
- CoA synthesis: 8, 5
- Vitamin B12 metabolism: 7, 1
- Purine catabolism: 7, 5
- Glutamate metabolism: 6, 10
- Butanoate metabolism: 5, 1
- Vitamin B6 metabolism: 5, 3
- Alanine and aspartate metabolism: 5, 7
- Arginine and proline metabolism: 5, 4
- Nucleotide salvage pathway: 4, 3
- Reactions with no subsystem: 4, 11
- Vitamin B2 metabolism: 4, 4
- Glyoxylate and dicarboxylate metabolism: 4, 4
- Beta-alanine metabolism: 3, 1
- Urea cycle: 3, 5
- Biotin metabolism: 3, 3
- Cholesterol metabolism: 3, 2
- Fructose and mannose metabolism: 3, 6
- Tyrosine metabolism: 3, 7
- Methane metabolism: 2, 2
- Sulfur metabolism: 2, 2
- Nucleotide sugar metabolism: 2, 2
- Galactose metabolism: 2, 2
- tRNA Charging: 2, 2
- Lysine metabolism: 2, 1
- Propanoate metabolism: 2, 5
- Histone phosphorylation: 2, 5
- Aminobenzoate degradation: 1, 1
- Tryptophan metabolism: 1, 2
- Glutathione metabolism: 1, 1
- Benzoate degradation: 1, 4
- Heme synthesis: 1, 1
- Oxidative phosphorylation: 1, 2
- Plant polysaccharide degradation: 1, 1
- Lipopolysaccharide biosynthesis: 1, 2
- Thiamine metabolism: 1, 1
- Unassigned: 1, 1
- CoA catabolism: 1, 1